Coenzyme metabolism > tetrahydrofolate metabolism > tetrahydrofolate (THF) interconversions
Cardamine hirsuta, MapMan bin assignment (PLAZA 5.0)

Identifier: 7.5.7
Parent bin: Coenzyme metabolism > tetrahydrofolate metabolism
Child terms with annotated genes: Coenzyme metabolism > tetrahydrofolate metabolism > tetrahydrofolate (THF) interconversions > 10-formyl-THF synthetase (1); Coenzyme metabolism > tetrahydrofolate metabolism > tetrahydrofolate (THF) interconversions > bifunctional 5,10-methylene-THF dehydrogenase and 5,10-methenyl-THF cyclohydrolase (5); Coenzyme metabolism > tetrahydrofolate metabolism > tetrahydrofolate (THF) interconversions > 5,10-methenyl-THF synthetase (1); Coenzyme metabolism > tetrahydrofolate metabolism > tetrahydrofolate (THF) interconversions > 5,10-methylene-THF reductase (2); Coenzyme metabolism > tetrahydrofolate metabolism > tetrahydrofolate (THF) interconversions > 5-formyl-THF cycloligase (1)

Coenzyme metabolism > tetrahydrofolate metabolism > tetrahydrofolate (THF) interconversions > 10-formyl-THF synthetase (1):
CARHR040480

Coenzyme metabolism > tetrahydrofolate metabolism > tetrahydrofolate (THF) interconversions > bifunctional 5,10-methylene-THF dehydrogenase and 5,10-methenyl-THF cyclohydrolase (5):
CARHR086840, CARHR133330, CARHR248240, CARHR248770, CARHR289600

Coenzyme metabolism > tetrahydrofolate metabolism > tetrahydrofolate (THF) interconversions > 5,10-methenyl-THF synthetase (1):
- CARHR070270

Coenzyme metabolism > tetrahydrofolate metabolism > tetrahydrofolate (THF) interconversions > 5,10-methylene-THF reductase (2):
CARHR139330, CARHR170290

Coenzyme metabolism > tetrahydrofolate metabolism > tetrahydrofolate (THF) interconversions > 5-formyl-THF cycloligase (1):
CARHR200420
